Transport, Inner Membrane in Pannonibacter phragmitetus 31801 (part 2 of 2)
Subsystem of EMBL GEMs Pannonibacter phragmitetus 31801, a genome-scale metabolic model of Pannonibacter phragmitetus 31801. It holds 146 reactions and 129 genes.
The model file names no subsystems; reactions are grouped by the subsystem or pathway that their identifiers have in BiGG, VMH, KEGG or MetaCyc, so a group may be only a fragment of its pathway.

reaction | equation | compartment | EC | gene rule | PMID
Phosphatidate transport via ABC system (n-C14:1, periplasm) | ATP [cytosol] + H2O [cytosol] + 1,2-ditetradec-7-enoyl-sn-glycerol 3-phosphate [cytosol] -> ADP [cytosol] + H+ [cytosol] + Phosphate [cytosol] + 1,2-ditetradec-7-enoyl-sn-glycerol 3-phosphate [periplasm] | several | - | WP_058898768.1 or WP_058899808.1 or WP_058901111.1 | -
Phosphatidate transport via ABC system (n-C16:0, periplasm) | ATP [cytosol] + H2O [cytosol] + 1,2-dihexadecanoyl-sn-glycerol 3-phosphate [cytosol] -> ADP [cytosol] + H+ [cytosol] + Phosphate [cytosol] + 1,2-dihexadecanoyl-sn-glycerol 3-phosphate [periplasm] | several | - | WP_058898768.1 or WP_058899808.1 or WP_058901111.1 | -
Phosphatidate transport via ABC system (n-C16:1, periplasm) | ATP [cytosol] + H2O [cytosol] + 1,2-dihexadec-9-enoyl-sn-glycerol 3-phosphate [cytosol] -> ADP [cytosol] + H+ [cytosol] + Phosphate [cytosol] + 1,2-dihexadec-9-enoyl-sn-glycerol 3-phosphate [periplasm] | several | - | WP_058898768.1 or WP_058899808.1 or WP_058901111.1 | -
Phosphatidate transport via ABC system (n-C18:0, periplasm) | ATP [cytosol] + H2O [cytosol] + 1,2-dioctadecanoyl-sn-glycerol 3-phosphate [cytosol] -> ADP [cytosol] + H+ [cytosol] + Phosphate [cytosol] + 1,2-dioctadecanoyl-sn-glycerol 3-phosphate [periplasm] | several | - | WP_058898768.1 or WP_058899808.1 or WP_058901111.1 | -
Phosphatidate transport via ABC system (n-C18:1, periplasm) | ATP [cytosol] + H2O [cytosol] + 1,2-dioctadec-11-enoyl-sn-glycerol 3-phosphate [cytosol] -> ADP [cytosol] + H+ [cytosol] + Phosphate [cytosol] + 1,2-dioctadec-11-enoyl-sn-glycerol 3-phosphate [periplasm] | several | - | WP_058898768.1 or WP_058899808.1 or WP_058901111.1 | -
Phenylacetic acid transport via sodium symport MSF | Sodium [periplasm] + Phenylacetic acid [periplasm] <-> Sodium [cytosol] + Phenylacetic acid [cytosol] | several | - | - | -
Phosphatidylethanolamine transport via ABC system (n-C12:0, periplasm) | ATP [cytosol] + H2O [cytosol] + Phosphatidylethanolamine (didodecanoyl, n-C12:0) [cytosol] -> ADP [cytosol] + H+ [cytosol] + Phosphate [cytosol] + Phosphatidylethanolamine (didodecanoyl, n-C12:0) [periplasm] | several | - | WP_058898768.1 or WP_058899808.1 or WP_058901111.1 | -
Phosphatidylethanolamine transport via ABC system (n-C14:0, periplasm) | ATP [cytosol] + H2O [cytosol] + Phosphatidylethanolamine (ditetradecanoyl, n-C14:0) [cytosol] -> ADP [cytosol] + H+ [cytosol] + Phosphate [cytosol] + Phosphatidylethanolamine (ditetradecanoyl, n-C14:0) [periplasm] | several | - | WP_058898768.1 or WP_058899808.1 or WP_058901111.1 | -
Phosphatidylethanolamine transport via ABC system (n-C14:1, periplasm) | ATP [cytosol] + H2O [cytosol] + Phosphatidylethanolamine (ditetradec-7-enoyl, n-C14:1) [cytosol] -> ADP [cytosol] + H+ [cytosol] + Phosphate [cytosol] + Phosphatidylethanolamine (ditetradec-7-enoyl, n-C14:1) [periplasm] | several | - | WP_058898768.1 or WP_058899808.1 or WP_058901111.1 | -
Phosphatidylethanolamine transport via ABC system (n-C16:0, periplasm) | ATP [cytosol] + H2O [cytosol] + Phosphatidylethanolamine (dihexadecanoyl, n-C16:0) [cytosol] -> ADP [cytosol] + H+ [cytosol] + Phosphate [cytosol] + Phosphatidylethanolamine (dihexadecanoyl, n-C16:0) [periplasm] | several | - | WP_058898768.1 or WP_058899808.1 or WP_058901111.1 | -
Phosphatidylethanolamine transport via ABC system (n-C16:1, periplasm) | ATP [cytosol] + H2O [cytosol] + Phosphatidylethanolamine (dihexadec-9enoyl, n-C16:1) [cytosol] -> ADP [cytosol] + H+ [cytosol] + Phosphate [cytosol] + Phosphatidylethanolamine (dihexadec-9enoyl, n-C16:1) [periplasm] | several | - | WP_058898768.1 or WP_058899808.1 or WP_058901111.1 | -
Phosphatidylethanolamine transport via ABC system (n-C18:0, periplasm) | ATP [cytosol] + H2O [cytosol] + Phosphatidylethanolamine (dioctadecanoyl, n-C18:0) [cytosol] -> ADP [cytosol] + H+ [cytosol] + Phosphate [cytosol] + Phosphatidylethanolamine (dioctadecanoyl, n-C18:0) [periplasm] | several | - | WP_058898768.1 or WP_058899808.1 or WP_058901111.1 | -
Phosphatidylethanolamine transport via ABC system (n-C18:1, periplasm) | ATP [cytosol] + H2O [cytosol] + Phosphatidylethanolamine (dioctadec-11-enoyl, n-C18:1) [cytosol] -> ADP [cytosol] + H+ [cytosol] + Phosphate [cytosol] + Phosphatidylethanolamine (dioctadec-11-enoyl, n-C18:1) [periplasm] | several | - | WP_058898768.1 or WP_058899808.1 or WP_058901111.1 | -
Phosphatidylglycerol transport via ABC system (n-C12:0, periplasm) | ATP [cytosol] + H2O [cytosol] + Phosphatidylglycerol (didodecanoyl, n-C12:0) [cytosol] -> ADP [cytosol] + H+ [cytosol] + Phosphate [cytosol] + Phosphatidylglycerol (didodecanoyl, n-C12:0) [periplasm] | several | - | WP_058898768.1 or WP_058899808.1 or WP_058901111.1 | -
Phosphatidylglycerol transport via ABC system (n-C14:0, periplasm) | ATP [cytosol] + H2O [cytosol] + Phosphatidylglycerol (ditetradecanoyl, n-C14:0) [cytosol] -> ADP [cytosol] + H+ [cytosol] + Phosphate [cytosol] + Phosphatidylglycerol (ditetradecanoyl, n-C14:0) [periplasm] | several | - | WP_058898768.1 or WP_058899808.1 or WP_058901111.1 | -
Phosphatidylglycerol transport via ABC system (n-C14:1, periplasm) | ATP [cytosol] + H2O [cytosol] + Phosphatidylglycerol (ditetradec-7-enoyl, n-C14:1) [cytosol] -> ADP [cytosol] + H+ [cytosol] + Phosphate [cytosol] + Phosphatidylglycerol (ditetradec-7-enoyl, n-C14:1) [periplasm] | several | - | WP_058898768.1 or WP_058899808.1 or WP_058901111.1 | -
Phosphatidylglycerol transport via ABC system (n-C16:0, periplasm) | ATP [cytosol] + H2O [cytosol] + Phosphatidylglycerol (dihexadecanoyl, n-C16:0) [cytosol] -> ADP [cytosol] + H+ [cytosol] + Phosphate [cytosol] + Phosphatidylglycerol (dihexadecanoyl, n-C16:0) [periplasm] | several | - | WP_058898768.1 or WP_058899808.1 or WP_058901111.1 | -
Phosphatidylglycerol transport via ABC system (n-C16:1, periplasm) | ATP [cytosol] + H2O [cytosol] + Phosphatidylglycerol (dihexadec-9-enoyl, n-C16:1) [cytosol] -> ADP [cytosol] + H+ [cytosol] + Phosphate [cytosol] + Phosphatidylglycerol (dihexadec-9-enoyl, n-C16:1) [periplasm] | several | - | WP_058898768.1 or WP_058899808.1 or WP_058901111.1 | -
Phosphatidylglycerol transport via ABC system (n-C18:0, periplasm) | ATP [cytosol] + H2O [cytosol] + Phosphatidylglycerol (dioctadecanoyl, n-C18:0) [cytosol] -> ADP [cytosol] + H+ [cytosol] + Phosphate [cytosol] + Phosphatidylglycerol (dioctadecanoyl, n-C18:0) [periplasm] | several | - | WP_058898768.1 or WP_058899808.1 or WP_058901111.1 | -
Phosphatidylglycerol transport via ABC system (n-C18:1, periplasm) | ATP [cytosol] + H2O [cytosol] + Phosphatidylglycerol (dioctadec-11-enoyl, n-C18:1) [cytosol] -> ADP [cytosol] + H+ [cytosol] + Phosphate [cytosol] + Phosphatidylglycerol (dioctadec-11-enoyl, n-C18:1) [periplasm] | several | - | WP_058898768.1 or WP_058899808.1 or WP_058901111.1 | -
Phosphatidylglycerophosphate transport via ABC system (n-C12:0, periplasm) | ATP [cytosol] + H2O [cytosol] + Phosphatidylglycerophosphate (didodecanoyl, n-C12:0) [cytosol] -> ADP [cytosol] + H+ [cytosol] + Phosphate [cytosol] + Phosphatidylglycerophosphate (didodecanoyl, n-C12:0) [periplasm] | several | - | WP_058898768.1 or WP_058899808.1 or WP_058901111.1 | -
Phosphatidylglycerophosphate transport via ABC system (n-C14:0, periplasm) | ATP [cytosol] + H2O [cytosol] + Phosphatidylglycerophosphate (ditetradecanoyl, n-C14:0) [cytosol] -> ADP [cytosol] + H+ [cytosol] + Phosphate [cytosol] + Phosphatidylglycerophosphate (ditetradecanoyl, n-C14:0) [periplasm] | several | - | WP_058898768.1 or WP_058899808.1 or WP_058901111.1 | -
Phosphatidylglycerophosphate transport via ABC system (n-C14:1, periplasm) | ATP [cytosol] + H2O [cytosol] + Phosphatidylglycerophosphate (ditetradec-7-enoyl, n-C14:1) [cytosol] -> ADP [cytosol] + H+ [cytosol] + Phosphate [cytosol] + Phosphatidylglycerophosphate (ditetradec-7-enoyl, n-C14:1) [periplasm] | several | - | WP_058898768.1 or WP_058899808.1 or WP_058901111.1 | -
Phosphatidylglycerophosphate transport via ABC system (n-C16:0, periplasm) | ATP [cytosol] + H2O [cytosol] + Phosphatidylglycerophosphate (dihexadecanoyl, n-C16:0) [cytosol] -> ADP [cytosol] + H+ [cytosol] + Phosphate [cytosol] + Phosphatidylglycerophosphate (dihexadecanoyl, n-C16:0) [periplasm] | several | - | WP_058898768.1 or WP_058899808.1 or WP_058901111.1 | -
Phosphatidylglycerophosphate transport via ABC system (n-C16:1, periplasm) | ATP [cytosol] + H2O [cytosol] + Phosphatidylglycerophosphate (dihexadec-9-enoyl, n-C16:1) [cytosol] -> ADP [cytosol] + H+ [cytosol] + Phosphate [cytosol] + Phosphatidylglycerophosphate (dihexadec-9-enoyl, n-C16:1) [periplasm] | several | - | WP_058898768.1 or WP_058899808.1 or WP_058901111.1 | -
Phosphatidylglycerophosphate transport via ABC system (n-C18:0, periplasm) | ATP [cytosol] + H2O [cytosol] + Phosphatidylglycerophosphate (dioctadecanoyl, n-C18:0) [cytosol] -> ADP [cytosol] + H+ [cytosol] + Phosphate [cytosol] + Phosphatidylglycerophosphate (dioctadecanoyl, n-C18:0) [periplasm] | several | - | WP_058898768.1 or WP_058899808.1 or WP_058901111.1 | -
Phosphatidylglycerophosphate transport via ABC system (n-C18:1, periplasm) | ATP [cytosol] + H2O [cytosol] + Phosphatidylglycerophosphate (dioctadec-11-enoyl, n-C18:1) [cytosol] -> ADP [cytosol] + H+ [cytosol] + Phosphate [cytosol] + Phosphatidylglycerophosphate (dioctadec-11-enoyl, n-C18:1) [periplasm] | several | - | WP_058898768.1 or WP_058899808.1 or WP_058901111.1 | -
Phosphate transport in via three Na+ symporter (periplasm) | 3 Sodium [periplasm] + Phosphate [periplasm] -> 3 Sodium [cytosol] + Phosphate [cytosol] | several | - | WP_050473394.1 | -
Inorganic diphosphatase (one proton translocation) (periplasm) | H2O [cytosol] + Diphosphate [cytosol] -> 2 Phosphate [cytosol] + H+ [periplasm] | several | 3.6.1.1 | WP_058900216.1 | -
H+/Propionate symporter (periplasm) | H+ [periplasm] + Propionate (n-C3:0) [periplasm] -> H+ [cytosol] + Propionate (n-C3:0) [cytosol] | several | - | WP_082205811.1 | -
Na+/Propionate symporter (periplasm) | Sodium [periplasm] + Propionate (n-C3:0) [periplasm] -> Sodium [cytosol] + Propionate (n-C3:0) [cytosol] | several | - | WP_082205811.1 | -
3-phenylpropionate transport via proton symport, reversible (periplasm) | H+ [periplasm] + Phenylpropanoate [periplasm] <-> H+ [cytosol] + Phenylpropanoate [cytosol] | several | - | WP_082676158.1 | -
L-proline transport via ABC system (periplasm) | ATP [cytosol] + H2O [cytosol] + L-Proline [periplasm] -> ADP [cytosol] + H+ [cytosol] + Phosphate [cytosol] + L-Proline [cytosol] | several | - | (WP_026355441.1 and WP_058897951.1 and WP_099052071.1) or (WP_050471773.1 and WP_058900076.1 and WP_094462947.1 and WP_099052125.1) or (WP_055454970.1 and WP_058897957.1 and WP_058900946.1 and WP_058901129.1 and WP_099052175.1) | -
L-proline reversible transport via proton symport (periplasm) | H+ [periplasm] + L-Proline [periplasm] <-> H+ [cytosol] + L-Proline [cytosol] | several | - | - | -
L-Prolinylglycine (Pro-Gly) transport via ABC system (periplasm) | ATP [cytosol] + H2O [cytosol] + L-Prolinylglycine [periplasm] -> ADP [cytosol] + H+ [cytosol] + Phosphate [cytosol] + L-Prolinylglycine [cytosol] | several | - | WP_050472504.1 and WP_050472505.1 and WP_050472563.1 and WP_058898804.1 and WP_082675941.1 | -
Na+/Proline-L symporter (periplasm) | Sodium [periplasm] + L-Proline [periplasm] -> Sodium [cytosol] + L-Proline [cytosol] | several | - | WP_019965509.1 | -
Putrescine transport via ABC system (periplasm) | ATP [cytosol] + H2O [cytosol] + Putrescine [periplasm] -> ADP [cytosol] + H+ [cytosol] + Phosphate [cytosol] + Putrescine [cytosol] | several | 3.6.3.31 | WP_050471656.1 or (WP_050471653.1 and WP_050471656.1 and WP_058899966.1 and WP_058899967.1) or (WP_050472072.1 and WP_050472074.1 and WP_050472260.1 and WP_058897900.1) or (WP_050472072.1 and WP_050472074.1 and WP_058897900.1 and WP_058897901.1) | -
Pyruvate transport via sodium symport | Sodium [periplasm] + Pyruvate [periplasm] -> Sodium [cytosol] + Pyruvate [cytosol] | several | - | WP_082205811.1 | -
D-ribose transport via ABC system (periplasm) | ATP [cytosol] + H2O [cytosol] + D-Ribose [periplasm] -> ADP [cytosol] + H+ [cytosol] + Phosphate [cytosol] + D-Ribose [cytosol] | several | 3.6.3.17 | WP_058897975.1 or (WP_058897976.1 and WP_058898034.1 and WP_058900791.1) or (WP_058897976.1 and WP_058900791.1 and WP_058900822.1) or (WP_058898285.1 and WP_058898286.1 and WP_058898287.1) or (WP_058898286.1 and WP_058898287.1 and WP_058899115.1) or (WP_050474176.1 and WP_058898284.1 and WP_058898285.1 and WP_058898287.1) or (WP_058898284.1 and WP_058898285.1 and WP_058898286.1 and WP_058898287.1) | -
Salmochelin S4 transport via ABC system periplasm | ATP [cytosol] + H2O [cytosol] + Salmochelin-S4 [cytosol] -> ADP [cytosol] + H+ [cytosol] + Phosphate [cytosol] + Salmochelin-S4 [periplasm] | several | - | WP_058898842.1 | -
Sulfite transport via ABC system (periplasm) | ATP [cytosol] + H2O [cytosol] + Sulfite [periplasm] -> ADP [cytosol] + H+ [cytosol] + Phosphate [cytosol] + Sulfite [cytosol] | several | - | WP_058899529.1 and WP_058899530.1 and WP_058899532.1 and WP_099052156.1 | -
Spermidine transport via ABC system (periplasm) | ATP [cytosol] + H2O [cytosol] + Spermidine [periplasm] -> ADP [cytosol] + H+ [cytosol] + Phosphate [cytosol] + Spermidine [cytosol] | several | 3.6.3.31 | WP_050471653.1 and WP_050471656.1 and WP_058899966.1 and WP_058899967.1 | -
Sulfoacetate transport via ABC system (periplasm) | ATP [cytosol] + H2O [cytosol] + Sulfoacetate [periplasm] -> ADP [cytosol] + H+ [cytosol] + Phosphate [cytosol] + Sulfoacetate [cytosol] | several | - | (WP_058898798.1 and WP_058899521.1 and WP_058900760.1) or (WP_058898798.1 and WP_058900441.1 and WP_058900760.1) or (WP_058899521.1 and WP_058900443.1 and WP_058900760.1) | -
D Tartrate facilitated transport periplasm | D-tartrate [periplasm] <-> D-tartrate [cytosol] | several | - | - | -
Taurine transport via ABC system (periplasm) | ATP [cytosol] + H2O [cytosol] + Taurine [periplasm] -> ADP [cytosol] + H+ [cytosol] + Phosphate [cytosol] + Taurine [cytosol] | several | 3.6.3.36 | WP_058899521.1 and WP_058899523.1 and WP_058900760.1 | -
L-tyrosine reversible transport via proton symport (periplasm) | H+ [periplasm] + L-Tyrosine [periplasm] <-> H+ [cytosol] + L-Tyrosine [cytosol] | several | - | WP_050474072.1 | -
UHBZ1t LPAREN pp RPAREN | H+ [periplasm] + 4-Hydroxybenzoate [periplasm] <-> 4-Hydroxybenzoate [cytosol] + H+ [cytosol] | several | - | WP_058899236.1 | -
Urea transport via facilitate diffusion (periplasm) | Urea [periplasm] <-> Urea [cytosol] | several | - | - | -
L-valine transport via ABC system (periplasm) | ATP [cytosol] + H2O [cytosol] + L-Valine [periplasm] -> ADP [cytosol] + H+ [cytosol] + Phosphate [cytosol] + L-Valine [cytosol] | several | - | (WP_050471773.1 and WP_058900076.1 and WP_094462947.1 and WP_099052125.1) or (WP_019966668.1 and WP_050472402.1 and WP_058897956.1 and WP_058901058.1 and WP_082676008.1) or (WP_019966668.1 and WP_050472402.1 and WP_058900946.1 and WP_058901058.1 and WP_082676008.1) or (WP_019966668.1 and WP_050475269.1 and WP_050475270.1 and WP_058901057.1 and WP_058901058.1) or (WP_019966668.1 and WP_058897956.1 and WP_058900237.1 and WP_082676008.1 and WP_099052084.1) or (WP_019966668.1 and WP_058897956.1 and WP_058901058.1 and WP_082676008.1 and WP_099052084.1) or (WP_019966668.1 and WP_058900946.1 and WP_058901058.1 and WP_082676008.1 and WP_099052084.1) | -
L-arginine transport via ABC system (periplasm) | ATP [cytosol] + H2O [cytosol] + L-Arginine [periplasm] -> ADP [cytosol] + L-Arginine [cytosol] + H+ [cytosol] + Phosphate [cytosol] | several | 3.6.3.21 | (WP_058900953.1 and WP_058901131.1) or (WP_050471773.1 and WP_058900076.1 and WP_094462947.1 and WP_099052125.1) or (WP_050474830.1 and WP_058899123.1 and WP_058899124.1 and WP_058899125.1) | -
L-arginine transport out via proton antiport (cytoplasm to periplasm) | L-Arginine [cytosol] + H+ [periplasm] -> H+ [cytosol] + L-Arginine [periplasm] | several | - | WP_058899281.1 | -
Arsenate reversible transport via symport (periplasm) | H+ [periplasm] + Arsenate [periplasm] <-> Arsenate [cytosol] + H+ [cytosol] | several | - | - | -
Arsenate transporter via sodium antiport (periplasm) | Arsenate [cytosol] + Sodium [periplasm] -> Sodium [cytosol] + Arsenate [periplasm] | several | - | WP_012092641.1 | -
Chromate transport via ABC system (periplasm) | ATP [cytosol] + H2O [cytosol] + Chromate [periplasm] -> ADP [cytosol] + H+ [cytosol] + Phosphate [cytosol] + Chromate [cytosol] | several | - | WP_058899529.1 and WP_058899530.1 and WP_058899532.1 and WP_099052156.1 | -
Chromate transport out via proton antiport (cytoplasm to periplasm) | H+ [periplasm] + Chromate [cytosol] -> H+ [cytosol] + Chromate [periplasm] | several | - | WP_058899622.1 and WP_058900692.1 | -
L-cysteine export via ABC system (cytoplasm to periplasm) | ATP [cytosol] + L-Cysteine [cytosol] + H2O [cytosol] -> ADP [cytosol] + H+ [cytosol] + Phosphate [cytosol] + L-Cysteine [periplasm] | several | 3.6.3.21 | (WP_058900323.1 and WP_058900324.1) or (WP_058900323.1 and WP_082675858.1) | -
L-cysteine uptake via ABC system (periplasm) | ATP [cytosol] + H2O [cytosol] + L-Cysteine [periplasm] -> ADP [cytosol] + L-Cysteine [cytosol] + H+ [cytosol] + Phosphate [cytosol] | several | 3.6.3.21 | WP_058897941.1 and WP_058900953.1 and WP_058901131.1 | -
L-cysteine export via facilitated transport | L-Cysteine [cytosol] -> L-Cysteine [periplasm] | several | - | WP_058897884.1 or WP_058898647.1 or WP_058898795.1 | -
Glutathione export via ABC system (cytoplasm to periplasm) | ATP [cytosol] + Reduced glutathione [cytosol] + H2O [cytosol] -> ADP [cytosol] + H+ [cytosol] + Phosphate [cytosol] + Reduced glutathione [periplasm] | several | - | WP_082675948.1 or (WP_058900323.1 and WP_058900324.1) or (WP_058900323.1 and WP_082675858.1) | -
Reduced glutathione via ABC system (periplasm) | ATP [cytosol] + H2O [cytosol] + Reduced glutathione [periplasm] -> ADP [cytosol] + Reduced glutathione [cytosol] + H+ [cytosol] + Phosphate [cytosol] | several | - | (WP_058899173.1 and WP_058899571.1 and WP_058900046.1 and WP_099052158.1) or (WP_058899173.1 and WP_058900046.1 and WP_058900328.1 and WP_099052158.1) | -
Indole transport via proton symport, irreversible (periplasm) | H+ [cytosol] + Indole [cytosol] -> H+ [periplasm] + Indole [periplasm] | several | - | WP_058898059.1 or WP_082676189.1 or (WP_058901133.1 and WP_082676189.1) or (WP_058900175.1 and WP_058901133.1 and WP_082676189.1) | -
Indole transport via proton symport, reversible (periplasm) | H+ [periplasm] + Indole [periplasm] <-> H+ [cytosol] + Indole [cytosol] | several | - | - | -
L-lysine transport via ABC system (periplasm) | ATP [cytosol] + H2O [cytosol] + L-Lysine [periplasm] -> ADP [cytosol] + H+ [cytosol] + L-Lysine [cytosol] + Phosphate [cytosol] | several | 3.6.3.21 | (WP_058900953.1 and WP_058901131.1) or (WP_050471079.1 and WP_050471080.1 and WP_082675850.1 and WP_082676004.1) or (WP_050471080.1 and WP_058899124.1 and WP_058899125.1 and WP_058901002.1) or (WP_050474830.1 and WP_058899123.1 and WP_058899124.1 and WP_058899125.1) | -
L-lysine transport out via proton antiport (cytoplasm to periplasm) | L-Lysine [cytosol] + H+ [periplasm] -> H+ [cytosol] + L-Lysine [periplasm] | several | - | WP_050471216.1 or WP_058899281.1 | -
L-threonine transport via ABC system (periplasm) | ATP [cytosol] + H2O [cytosol] + L-Threonine [periplasm] -> ADP [cytosol] + H+ [cytosol] + Phosphate [cytosol] + L-Threonine [cytosol] | several | - | (WP_019966668.1 and WP_050472402.1 and WP_058897956.1 and WP_058901058.1 and WP_082676008.1) or (WP_019966668.1 and WP_050472402.1 and WP_058900946.1 and WP_058901058.1 and WP_082676008.1) or (WP_019966668.1 and WP_058897956.1 and WP_058900237.1 and WP_082676008.1 and WP_099052084.1) or (WP_019966668.1 and WP_058897956.1 and WP_058901058.1 and WP_082676008.1 and WP_099052084.1) or (WP_019966668.1 and WP_058900946.1 and WP_058901058.1 and WP_082676008.1 and WP_099052084.1) | -
L-threonine efflux transport via proton antiport (periplasm) | L-Threonine [cytosol] + H+ [periplasm] -> H+ [cytosol] + L-Threonine [periplasm] | several | - | WP_050471216.1 | -